# Cobalamin transport and metabolism - Alteromonas pelagimontana
KEGG pathway apel04980
Organism: Alteromonas pelagimontana (Prokaryotes > Bacteria > other Gammaproteobacteria > Alteromonas)
Derived from the reference map by orthology, which does not show that the pathway is active here.
Class: Organismal Systems > Digestive system

[Interactions and regulation (reference wiring, genes placed by orthology)]
  Key: -> activation, -| inhibition, => induced expression, =| repressed expression, --- binding, -+- dissociation, ..> indirect effect, -/- lost interaction, ... state change.
  CA267_001215 [MMAB] -> Cob(II)alamin (binding/association)

[Genes]
  CA267_001215: cob(I)yrinic acid a,c-diamide adenosyltransferase [K00798; EC 2.5.1.17]
  metH (CA267_014490): methionine synthase [K00548; EC 2.1.1.13]
